MapMan bin: RNA biosynthesis > RNA polymerase II-dependent transcription > transcription termination > R-loop removal > ribonuclease (RNH1)
Species: Citrus clementina
Database: MapMan bin assignment (PLAZA 5.0)
Identifier: 15.3.6.2.2
Parent bin: RNA biosynthesis > RNA polymerase II-dependent transcription > transcription termination > R-loop removal

Genes assigned to this bin (2):
- LOC18039810 (uncharacterized LOC18039810)
- LOC18045707 (uncharacterized LOC18045707)
